Organism: Chlamydomonas reinhardtii
Source: MapMan bin assignment (MapMan 3, JGI v5.5)

Genes assigned to this bin (1):
- CHLRE_09g406050v5 (uncharacterized protein)

MapMan bin: nucleotide metabolism > synthesis > pyrimidine > CTP synthetase
Identifier: 23.1.1.10
Parent bin: nucleotide metabolism > synthesis > pyrimidine
